Lipopolysaccharide Biosynthesis / Recycling in Methylovorus glucosotrophus SIP3-4
Subsystem of KBase model GCF_000023745.1, a genome-scale metabolic model of Methylovorus glucosotrophus SIP3-4. It holds 10 reactions and 3 genes.
The model file names no subsystems; reactions are grouped by the subsystem or pathway that their identifiers have in BiGG, VMH, KEGG or MetaCyc, so a group may be only a fragment of its pathway.

- ATP + heptosyl-heptosyl-kdo2-lipidA ⇌ ADP + 4 H+ + phospho-heptosyl-heptosyl-kdo2-lipidA in the cytosol. LPS heptose kinase I (LPS core synthesis), encoded by MSIP34_RS09625.
- ADP-L-glycero-D-manno-heptose + phospho-heptosyl-heptosyl-kdo2-lipidA ⇌ ADP + heptosyl-phospho-heptosyl-heptosyl-kdo2-lipidA in the cytosol. heptosyltransferase III (LPS core synthesis), encoded by MSIP34_RS09655.
- ATP + heptosyl-phospho-heptosyl-heptosyl-kdo2-lipidA → ADP + H+ + phospho-heptosyl-phospho-heptosyl-heptosyl-kdo2-lipidA in the cytosol. LPS heptose kinase II (LPS core synthesis), no gene assigned.
- CMP-KDO + phospho-heptosyl-phospho-heptosyl-heptosyl-kdo2-lipidA → CMP + H+ + kdo-phospho-heptosyl-phospho-heptosyl-heptosyl-kdo2-lipidA in the cytosol. 3-deoxy-D-manno-octulosonic acid transferase III (LPS core biosynthesis), no gene assigned.
- 4 H+ + dTDP-rhamnose + kdo-phospho-heptosyl-phospho-heptosyl-heptosyl-kdo2-lipidA → dTDP + inner core oligosaccharide lipid A in the cytosol. rhamnosyltransferase I (LPS core biosynthesis), no gene assigned.
- UDP-glucose + inner core oligosaccharide lipid A ⇌ UDP + 4 H+ + glucosyl-inner core oligosaccharide lipid A in the cytosol. glucosyltransferase I (LPS core synthesis), encoded by MSIP34_RS09630.
- UDP-glucose + glucosyl-inner core oligosaccharide lipid A → UDP + galactosyl-glucosyl-inner core oligosaccharide lipid A in the cytosol. galactosyltransferase I (LPS core synthesis), no gene assigned.
- UDP-glucose + galactosyl-glucosyl-inner core oligosaccharide lipid A → UDP + glucosyl-galactosyl-glucosyl-inner core oligosaccharide lipid A in the cytosol. glucosyltransferase II (LPS core synthesis), no gene assigned.
- UDP-glucose + glucosyl-galactosyl-glucosyl-inner core oligosaccharide lipid A → UDP + glucosyl-glucosyl-galactosyl-glucosyl-inner core oligosaccharide lipid A in the cytosol. glucosyltransferase III (LPS core synthesis), no gene assigned.
- ADP-L-glycero-D-manno-heptose + glucosyl-glucosyl-galactosyl-glucosyl-inner core oligosaccharide lipid A → ADP + core oligosaccharide lipid A in the cytosol. heptosyltransferase IV (LPS core synthesis), no gene assigned.